Organism: Variovorax guangxiensis. Proteins placed by automatic annotation (unreviewed entries).

Member: molybdopterin synthase (EC 2.8.1.12). Genes: EAH82_13570 (A0A502DQT6), GGD71_005130 (A0A840FZ47)
  2 [molybdopterin-synthase sulfur-carrier protein]-C-terminal-Gly-aminoethanethioate + cyclic pyranopterin phosphate + H2O = molybdopterin + 2 [molybdopterin-synthase sulfur-carrier protein]-C-terminal Gly-Gly + 2 H(+) [RHEA:26333]
Member: molybdopterin adenylyltransferase (EC 2.7.7.75). Genes: EAH82_05670 (A0A502E3B6), GGD71_001512 (A0A840FKU5)
  molybdopterin + ATP + H(+) = adenylyl-molybdopterin + diphosphate [RHEA:31331]
Member: molybdopterin molybdotransferase (EC 2.10.1.1). Genes: EAH82_13580 (A0A502DSS1), EAH82_01165 (A0A502E0A7), GGD71_002794 (A0A840FNV0), GGD71_005133 (A0A840FXZ6)
  adenylyl-molybdopterin + molybdate = Mo-molybdopterin + AMP + H(+) [RHEA:35047]
Member: GTP 3',8-cyclase (EC 4.1.99.22). Genes: moaA (EAH82_01175, A0A502DYF4), moaA (GGD71_002792, A0A840FM86)
  GTP + AH2 + S-adenosyl-L-methionine = (8S)-3',8-cyclo-7,8-dihydroguanosine 5'-triphosphate + 5'-deoxyadenosine + L-methionine + A + H(+) [RHEA:49576]
Member: cyclic pyranopterin monophosphate synthase (EC 4.6.1.17). Genes: moaC (GGD71_003390, A0A3S0X802), moaC (EAH82_09830, A0A502DXS3)
  (8S)-3',8-cyclo-7,8-dihydroguanosine 5'-triphosphate = cyclic pyranopterin phosphate + diphosphate [RHEA:49580]

Pathway: molybdopterin biosynthesis (cofactor biosynthesis) in Variovorax guangxiensis.
